Gluconeogenesis in Selenihalanaerobacter shriftii

Class: Carbohydrate biosynthesis. Proteins placed by automatic annotation (unreviewed entries).

Member: glucose-6-phosphate isomerase (EC 5.3.1.9). Genes: pgi (SAMN02745118_02378, A0A1T4Q076)
  alpha-D-glucose 6-phosphate = beta-D-fructose 6-phosphate [RHEA:11816]
Member: triose-phosphate isomerase (EC 5.3.1.1). Genes: tpiA (SAMN02745118_00770, A0A1T4KGK9)
  D-glyceraldehyde 3-phosphate = dihydroxyacetone phosphate [RHEA:18585]
Member: L-serine ammonia-lyase (EC 4.3.1.17). Genes: SAMN02745118_02667 (A0A1T4QSL7)
  L-serine = pyruvate + NH4(+) [RHEA:19169]
